Integrated stress response (ISR) signaling pathway - Microbacter sp. GSS18
KEGG pathway mica04156
Organism: Microbacter sp. GSS18 (Prokaryotes > Bacteria > Bacteroidota > Microbacter)
Derived from the reference map by orthology, which does not show that the pathway is active here.
Class: Cellular Processes > Cell growth and death

Genes:
  P0L94_03125: tRNA-Met [K14230]
  P0L94_04670: tRNA-Ile [K14230]
  P0L94_17895: tRNA-Met [K14230]
  dnaK (P0L94_13505): molecular chaperone DnaK [K04043]
  groL (P0L94_01660): chaperonin GroEL [K04077; EC 5.6.1.7]
